Pentose phosphate pathway in Galerina marginata CBS 339.88

Class: Carbohydrate degradation. Proteins placed by automatic annotation (unreviewed entries).

Sub-pathway: D-ribose 5-phosphate from D-ribulose 5-phosphate (non-oxidative stage)
Step 1 of 1: ribose-5-phosphate isomerase (EC 5.3.1.6). Genes: GALMADRAFT_137039 (A0A067TJJ5)
  aldehydo-D-ribose 5-phosphate = D-ribulose 5-phosphate [RHEA:14657]

Sub-pathway: D-glyceraldehyde 3-phosphate and beta-D-fructose 6-phosphate from D-ribose 5-phosphate and D-xylulose 5-phosphate (non-oxidative stage)
Step 2 of 3: transaldolase (EC 2.2.1.2). Genes: GALMADRAFT_260021 (A0A067SGD7), GALMADRAFT_243289 (A0A067TAD1), GALMADRAFT_56956 (A0A067TKK6)
  D-sedoheptulose 7-phosphate + D-glyceraldehyde 3-phosphate = D-erythrose 4-phosphate + beta-D-fructose 6-phosphate [RHEA:17053]

Sub-pathway: D-ribulose 5-phosphate from D-glucose 6-phosphate (oxidative stage)
Step 1 of 3: glucose-6-phosphate dehydrogenase (NADP(+)) (EC 1.1.1.49); glucose-6-phosphate dehydrogenase [NAD(P)(+)] (EC 1.1.1.363). Genes: GALMADRAFT_219554 (A0A067TUW0)
  D-glucose 6-phosphate + NADP(+) = 6-phospho-D-glucono-1,5-lactone + NADPH + H(+) [RHEA:15841]
Step 2 of 3: 6-phosphogluconolactonase (EC 3.1.1.31). Genes: GALMADRAFT_218291 (A0A067TSA8)
  6-phospho-D-glucono-1,5-lactone + H2O = 6-phospho-D-gluconate + H(+) [RHEA:12556]
Step 3 of 3: phosphogluconate dehydrogenase (NADP(+)-dependent, decarboxylating) (EC 1.1.1.44). Genes: GALMADRAFT_233881 (A0A067TYV8)
  6-phospho-D-gluconate + NADP(+) = D-ribulose 5-phosphate + CO2 + NADPH [RHEA:10116]

Sub-pathway: D-xylulose 5-phosphate from D-ribulose 5-phosphate (non-oxidative stage)
Step 1 of 1: ribulose-phosphate 3-epimerase (EC 5.1.3.1). Genes: GALMADRAFT_233314 (A0A067TNS3)
  D-ribulose 5-phosphate = D-xylulose 5-phosphate [RHEA:13677]

Not placed at a step:
Other members. Genes: GALMADRAFT_66398 (A0A067T3G5)
